Pyrimidine biosynthesis in Falsirhodobacter algicola PG104

Genome GCF_018279165.1 (Alphaproteobacteria); 10 of 10 orthologous groups present.

- PyrB, Asparta (COG0540; Hte carbamoyltransferase, catalytic subunit): GR316_RS10450 (WP_211783857.1, 320 aa)
- PyrC, Dihydroorotase (COG0418; EC 3.5.2.3): GR316_RS11980 (WP_211785235.1, 345 aa)
  (S)-dihydroorotate + H2O = N-carbamoyl-L-aspartate + H(+)
- AllB, Dihydroorotase (COG0044; EC 3.5.2.3): GR316_RS10440 (WP_211783855.1, 423 aa)
  (S)-dihydroorotate + H2O = N-carbamoyl-L-aspartate + H(+)
- PyrD, Dihydroorotate dehydrogenase (COG0167; EC 1.3.5.2): GR316_RS00430 (WP_211784116.1, 354 aa), GR316_RS07990 (WP_211783428.1, 312 aa)
  (S)-dihydroorotate + a quinone = orotate + a quinol
- PyrE, Orotate phosphoribosyltransferase (COG0461; EC 2.4.2.10): GR316_RS07980 (WP_249218735.1, 236 aa), GR316_RS11975 (WP_211785234.1, 224 aa)
  orotidine 5'-phosphate + diphosphate = orotate + 5-phospho-alpha-D-ribose 1-diphosphate
- PyrF, Orotidine-5'-phosphate decarboxylase (COG0284; EC 4.1.1.23): GR316_RS09005 (WP_211783604.1, 231 aa)
  orotidine 5'-phosphate + H(+) = UMP + CO2
- Adk, Adenylate kinase (COG0563; EC 2.7.4.3): GR316_RS00065 (WP_211784049.1, 231 aa), GR316_RS10105 (WP_211783799.1, 216 aa)
  AMP + ATP = 2 ADP
- PyrH, Uridylate kinase (COG0528; EC 2.7.4.22): GR316_RS03700 (WP_211784700.1, 243 aa)
  UMP + ATP = UDP + ADP
- Ndk, Nucleoside diphosphate kinase (COG0105; EC 2.7.4.6): GR316_RS02115 (WP_211784421.1, 140 aa)
  (1) a ribonucleoside 5'-diphosphate + ATP = a ribonucleoside 5'-triphosphate + ADP. (2) a 2'-deoxyribonucleoside 5'-diphosphate + ATP = a 2'-deoxyribonucleoside 5'-triphosphate + ADP
- PyrG, CTP synthase (UTP-ammonia lyase) (COG0504; EC 6.3.4.2): GR316_RS01335 (WP_211784284.1, 547 aa)
  UTP + L-glutamine + ATP + H2O = CTP + L-glutamate + ADP + phosphate + 2 H(+)
